Organism: TM7 phylum oral taxon 952 TM7x, genome GCA_005697395.1 (Other_Bacteria); 29 of 33 orthologous groups of one pathway present.

- RplA, Ribosomal protein L1 (COG0081): FBF38_01620 (QCT41861.1, 228 aa)
- RplB, Ribosomal protein L2 (COG0090): FBF38_01945 (QCT41533.1, 279 aa)
- RplC, Ribosomal protein L3 (COG0087): FBF38_01960 (QCT41536.1, 204 aa)
- RplD, Ribosomal protein L4 (COG0088): FBF38_01955 (QCT41535.1, 199 aa)
- RplE, Ribosomal protein L5 (COG0094): FBF38_01900 (QCT41524.1, 194 aa)
- RplF, Ribosomal protein L6P/L9E (COG0097): FBF38_01860 (QCT41863.1, 177 aa)
- RplJ, Ribosomal protein L10 (COG0244): FBF38_01605 (QCT41473.1, 174 aa)
- RplK, Ribosomal protein L11 (COG0080): FBF38_01640 (QCT41478.1, 141 aa)
- RplL, Ribosomal protein L7/L12 (COG0222): FBF38_01600 (QCT41472.1, 125 aa)
- RplM, Ribosomal protein L13 (COG0102): FBF38_01785 (QCT41503.1, 143 aa)
- RplN, Ribosomal protein L14 (COG0093): FBF38_01910 (QCT41526.1, 122 aa)
- RplO, Ribosomal protein L15 (COG0200): FBF38_01845 (QCT41514.1, 157 aa)
- RplP, Ribosomal protein L16/L10AE (COG0197): FBF38_01925 (QCT41529.1, 137 aa)
- RplQ, Ribosomal protein L17 (COG0203): FBF38_01790 (QCT41504.1, 128 aa)
- RplR, Ribosomal protein L18 (COG0256): FBF38_01855 (QCT41516.1, 116 aa)
- RplS, Ribosomal protein L19 (COG0335): FBF38_02310 (QCT41599.1, 174 aa)
- RplT, Ribosomal protein L20 (COG0292): FBF38_00545 (QCT41276.1, 113 aa)
- RplU, Ribosomal protein L21 (COG0261): FBF38_00825 (QCT41324.1, 101 aa)
- RplV, Ribosomal protein L22 (COG0091): FBF38_01935 (QCT41531.1, 154 aa)
- RplW, Ribosomal protein L23 (COG0089): FBF38_01950 (QCT41534.1, 106 aa)
- RplX, Ribosomal protein L24 (COG0198): FBF38_01905 (QCT41525.1, 106 aa)
- RpmA, Ribosomal protein L27 (COG0211): FBF38_01065 (QCT41372.1, 90 aa)
- RpmB, Ribosomal protein L28 (COG0227): FBF38_00530 (QCT41274.1, 68 aa)
- RpmC, Ribosomal protein L29 (COG0255): FBF38_01920 (QCT41528.1, 68 aa)
- RpmE, Ribosomal protein L31 (COG0254): FBF38_00880 (QCT41335.1, 118 aa)
- RpmG, Ribosomal protein L33 (COG0267): FBF38_01685 (QCT41486.1, 72 aa)
- RpmH, Ribosomal protein L34 (COG0230): FBF38_03745 (QCT41853.1, 45 aa)
- RpmI, Ribosomal protein L35 (COG0291): FBF38_00550 (QCT41277.1, 64 aa)
- RpmJ, Ribosomal protein L36 (COG0257): FBF38_01815 (QCT41509.1, 38 aa)
Not found in this genome: RplI (COG0359), RplY (COG1825), RpmD (COG1841), RpmF (COG0333)

Pathway or system: Ribosome 50S subunit.
